Pathway: Peptidoglycan biosynthesis - Arsenophonus endosymbiont of Aphis craccivora
KEGG pathway aed00550
Organism: Arsenophonus endosymbiont of Aphis craccivora (Prokaryotes > Bacteria > Enterobacteria > Arsenophonus)
The steps and any description are KEGG's general ones. This genome's genes are matched to them by orthology.
Class: Metabolism > Glycan biosynthesis and metabolism

Peptidoglycan is a macromolecule made of long aminosugar strands cross-linked by short peptides. It forms the cell wall in bacteria surrounding the cytoplasmic membrane. The glycan strands are typically comprised of repeating N-acetylglucosamine (GlcNAc) and N-acetylmuramic acid (MurNAc) disaccharides. Each MurNAc is linked to a peptide of three to five amino acid residues. Disaccharide subunits are first assembled on the cytoplasmic side of the bacterial membrane on a polyisoprenoid anchor (lipid I and II). Polymerization of disaccharide subunits by transglycosylases and cross-linking of glycan strands by transpeptidases occur on the other side of the membrane. Bacterial cell wall biosynthesis inhibitors form a major class of antibiotics.

## Reactions
- UDP-N-acetyl-alpha-D-glucosamine => UDP-N-acetyl-3-(1-carboxyvinyl)-D-glucosamine. Phosphoenolpyruvate + UDP-N-acetyl-alpha-D-glucosamine <=> UDP-N-acetyl-3-(1-carboxyvinyl)-D-glucosamine + Orthophosphate (R00660, EC 2.5.1.7). Catalysed by UDP-N-acetylglucosamine 1-carboxyvinyltransferase: murA (E3U36_09265).
- UDP-N-acetyl-3-(1-carboxyvinyl)-D-glucosamine => UDP-N-acetylmuramate. UDP-N-acetylmuramate + NAD+ <=> UDP-N-acetyl-3-(1-carboxyvinyl)-D-glucosamine + NADH + H+ (R03191, EC 1.3.1.98). Catalysed by UDP-N-acetylmuramate dehydrogenase: murB (E3U36_01950).
- UDP-N-acetylmuramate => UDP-N-acetylmuramoyl-L-alanine. ATP + UDP-N-acetylmuramate + L-Alanine <=> ADP + Orthophosphate + UDP-N-acetylmuramoyl-L-alanine (R03193, EC 6.3.2.8). Catalysed by UDP-N-acetylmuramate--alanine ligase: murC (E3U36_00430).
- UDP-N-acetylmuramoyl-L-alanine => UDP-N-acetylmuramoyl-L-alanyl-D-glutamate. ATP + UDP-N-acetylmuramoyl-L-alanine + D-Glutamate <=> ADP + Orthophosphate + UDP-N-acetylmuramoyl-L-alanyl-D-glutamate (R02783, EC 6.3.2.9). Catalysed by UDP-N-acetylmuramoylalanine--D-glutamate ligase: murD (E3U36_00415).
- UDP-N-acetylmuramoyl-L-alanyl-gamma-D-glutamyl-L-lysine + D-Alanyl-D-alanine => UDPMurNAc(oyl-L-Ala-D-gamma-Glu-L-Lys-D-Ala-D-Ala). ATP + UDP-N-acetylmuramoyl-L-alanyl-gamma-D-glutamyl-L-lysine + D-Alanyl-D-alanine <=> ADP + Orthophosphate + UDPMurNAc(oyl-L-Ala-D-gamma-Glu-L-Lys-D-Ala-D-Ala) (R04573, EC 6.3.2.10). Catalysed by UDP-N-acetylmuramoyl-tripeptide--D-alanyl-D-alanine ligase: murF (E3U36_00405).
- UDPMurNAc(oyl-L-Ala-D-gamma-Glu-L-Lys-D-Ala-D-Ala) + di-trans,poly-cis-Undecaprenyl phosphate => MurAc(oyl-L-Ala-D-gamma-Glu-L-Lys-D-Ala-D-Ala)-diphospho-undecaprenol. UDPMurNAc(oyl-L-Ala-D-gamma-Glu-L-Lys-D-Ala-D-Ala) + di-trans,poly-cis-Undecaprenyl phosphate <=> UMP + MurAc(oyl-L-Ala-D-gamma-Glu-L-Lys-D-Ala-D-Ala)-diphospho-undecaprenol (R05629, EC 2.7.8.13). Catalysed by phospho-N-acetylmuramoyl-pentapeptide-transferase: mraY (E3U36_00410).
- MurAc(oyl-L-Ala-D-gamma-Glu-L-Lys-D-Ala-D-Ala)-diphospho-undecaprenol => Undecaprenyl-diphospho-N-acetylmuramoyl-(N-acetylglucosamine)-L-alanyl-gamma-D-glutamyl-L-lysyl-D-alanyl-D-alanine. MurAc(oyl-L-Ala-D-gamma-Glu-L-Lys-D-Ala-D-Ala)-diphospho-undecaprenol + UDP-N-acetyl-alpha-D-glucosamine <=> Undecaprenyl-diphospho-N-acetylmuramoyl-(N-acetylglucosamine)-L-alanyl-gamma-D-glutamyl-L-lysyl-D-alanyl-D-alanine + UDP (R05662, EC 2.4.1.227). Catalysed by UDP-N-acetylglucosamine--N-acetylmuramyl-(pentapeptide) pyrophosphoryl-undecaprenol N-acetylglucosamine transferase: murG (E3U36_00425).
- UDP-N-acetylmuramoyl-L-alanyl-D-glutamate => UDP-N-acetylmuramoyl-L-alanyl-gamma-D-glutamyl-meso-2,6-diaminopimelate. ATP + UDP-N-acetylmuramoyl-L-alanyl-D-glutamate + meso-2,6-Diaminoheptanedioate <=> ADP + Orthophosphate + UDP-N-acetylmuramoyl-L-alanyl-gamma-D-glutamyl-meso-2,6-diaminopimelate (R02788, EC 6.3.2.13). Catalysed by UDP-N-acetylmuramoyl-L-alanyl-D-glutamate--2,6-diaminopimelate ligase: murE (E3U36_00400).
- UDP-N-acetylmuramoyl-L-alanyl-gamma-D-glutamyl-meso-2,6-diaminopimelate + D-Alanyl-D-alanine => UDP-N-acetylmuramoyl-L-alanyl-D-glutamyl-6-carboxy-L-lysyl-D-alanyl-D-alanine. ATP + UDP-N-acetylmuramoyl-L-alanyl-gamma-D-glutamyl-meso-2,6-diaminopimelate + D-Alanyl-D-alanine <=> ADP + Orthophosphate + UDP-N-acetylmuramoyl-L-alanyl-D-glutamyl-6-carboxy-L-lysyl-D-alanyl-D-alanine (R04617, EC 6.3.2.10). Catalysed by UDP-N-acetylmuramoyl-tripeptide--D-alanyl-D-alanine ligase: murF.
- UDP-N-acetylmuramoyl-L-alanyl-D-glutamyl-6-carboxy-L-lysyl-D-alanyl-D-alanine + di-trans,poly-cis-Undecaprenyl phosphate => Undecaprenyl-diphospho-N-acetylmuramoyl-L-alanyl-D-glutamyl-meso-2,6-diaminopimeloyl-D-alanyl-D-alanine. UDP-N-acetylmuramoyl-L-alanyl-D-glutamyl-6-carboxy-L-lysyl-D-alanyl-D-alanine + di-trans,poly-cis-Undecaprenyl phosphate <=> UMP + Undecaprenyl-diphospho-N-acetylmuramoyl-L-alanyl-D-glutamyl-meso-2,6-diaminopimeloyl-D-alanyl-D-alanine (R05630, EC 2.7.8.13). Catalysed by phospho-N-acetylmuramoyl-pentapeptide-transferase: mraY.
- Undecaprenyl-diphospho-N-acetylmuramoyl-L-alanyl-D-glutamyl-meso-2,6-diaminopimeloyl-D-alanyl-D-alanine => Undecaprenyl-diphospho-N-acetylmuramoyl-(N-acetylglucosamine)-L-alanyl-D-glutamyl-meso-2,6-diaminopimeloyl-D-alanyl-D-alanine. Undecaprenyl-diphospho-N-acetylmuramoyl-L-alanyl-D-glutamyl-meso-2,6-diaminopimeloyl-D-alanyl-D-alanine + UDP-N-acetyl-alpha-D-glucosamine <=> Undecaprenyl-diphospho-N-acetylmuramoyl-(N-acetylglucosamine)-L-alanyl-D-glutamyl-meso-2,6-diaminopimeloyl-D-alanyl-D-alanine + UDP (R05032, EC 2.4.1.227). Catalysed by UDP-N-acetylglucosamine--N-acetylmuramyl-(pentapeptide) pyrophosphoryl-undecaprenol N-acetylglucosamine transferase: murG.
- UDP-N-acetyl-3-(1-carboxyvinyl)-D-glucosamine => UDP-N-acetylmuramate. UDP-N-acetylmuramate + NADP+ <=> UDP-N-acetyl-3-(1-carboxyvinyl)-D-glucosamine + NADPH + H+ (R03192, EC 1.3.1.98). Catalysed by UDP-N-acetylmuramate dehydrogenase: murB.
- D-Alanine <=> D-Alanyl-D-alanine. ATP + 2 D-Alanine <=> ADP + Orthophosphate + D-Alanyl-D-alanine (R01150, EC 6.3.2.4). Catalysed by D-alanine-D-alanine ligase: E3U36_00435.
- trans,trans-Farnesyl diphosphate => di-trans,poly-cis-Undecaprenyl diphosphate. trans,trans-Farnesyl diphosphate + 8 Isopentenyl diphosphate <=> di-trans,poly-cis-Undecaprenyl diphosphate + 8 Diphosphate (R06447, EC 2.5.1.31). Catalysed by undecaprenyl diphosphate synthase: uppS (E3U36_11730).
- di-trans,poly-cis-Undecaprenyl diphosphate => di-trans,poly-cis-Undecaprenyl phosphate. di-trans,poly-cis-Undecaprenyl diphosphate + H2O <=> di-trans,poly-cis-Undecaprenyl phosphate + Orthophosphate (R05627, EC 3.6.1.27). Catalysed by undecaprenyl-diphosphatase: ybjG (E3U36_07220).

## Other genes on the map
- mrcB (E3U36_11515): bifunctional glycosyl transferase/transpeptidase [K05365; EC 2.4.99.28, 3.4.16.4]
- ftsW (E3U36_00420): cell division protein FtsW [K03588; EC 2.4.99.28]
- mrdB (E3U36_00245): peptidoglycan glycosyltransferase MrdB [K05837; EC 2.4.99.28]
- mrdA (E3U36_00240): peptidoglycan DD-transpeptidase MrdA [K05515; EC 3.4.16.4]
- ftsI (E3U36_00395): peptidoglycan glycosyltransferase FtsI [K03587; EC 3.4.16.4]
- dacA (E3U36_00260): D-alanyl-D-alanine carboxypeptidase DacA [K07258; EC 3.4.16.4]

## Compounds on the reference map, across all species
UDP-N-acetyl-alpha-D-glucosamine; D-Alanine; trans,trans-Farnesyl diphosphate; UDP-N-acetylmuramoyl-L-alanyl-D-glutamate; D-Alanyl-D-alanine; UDP-N-acetylmuramate; UDP-N-acetylmuramoyl-L-alanine; di-trans,poly-cis-Undecaprenyl diphosphate; UDP-N-acetyl-3-(1-carboxyvinyl)-D-glucosamine; UDPMurNAc(oyl-L-Ala-D-gamma-Glu-L-Lys-D-Ala-D-Ala); MurAc(oyl-L-Ala-D-gamma-Glu-L-Lys-D-Ala-D-Ala)-diphospho-undecaprenol; UDP-N-acetylmuramoyl-L-alanyl-gamma-D-glutamyl-meso-2,6-diaminopimelate; UDP-N-acetylmuramoyl-L-alanyl-D-glutamyl-6-carboxy-L-lysyl-D-alanyl-D-alanine; UDP-N-acetylmuramoyl-L-alanyl-gamma-D-glutamyl-L-lysine; Undecaprenyl-diphospho-N-acetylmuramoyl-(N-acetylglucosamine)-L-alanyl-gamma-D-glutamyl-L-lysyl-D-alanyl-D-alanine; Undecaprenyl-diphospho-N-acetylmuramoyl-(N-acetylglucosamine)-L-alanyl-D-isoglutaminyl-L-lysyl-D-alanyl-D-alanine; Undecaprenyl-diphospho-N-acetylmuramoyl-(N-acetylglucosamine)-L-alanyl-D-isoglutaminyl-L-lysyl-(glycyl)5-D-alanyl-D-alanine; Crosslinked peptidoglycan; Undecaprenyl-diphospho-N-acetylmuramoyl-L-alanyl-D-glutamyl-meso-2,6-diaminopimeloyl-D-alanyl-D-alanine; Undecaprenyl-diphospho-N-acetylmuramoyl-(N-acetylglucosamine)-L-alanyl-D-glutamyl-meso-2,6-diaminopimeloyl-D-alanyl-D-alanine; Undecaprenyl-diphospho-N-acetylmuramoyl-(N-acetylglucosamine)-L-alanyl-D-isoglutaminyl-L-lysyl-(glycyl)-D-alanyl-D-alanine; Undecaprenyl-diphospho-N-acetylmuramoyl-(N-acetylglucosamine)-L-alanyl-D-isoglutaminyl-L-lysyl-(glycyl)3-D-alanyl-D-alanine; Undecaprenyl-diphospho-N-acetylmuramoyl-(N-acetylglucosamine)-L-alanyl-gamma-D-glutamyl-L-lysyl-(L-alanyl-L-alanyl)-D-alanyl-D-alanine; Undecaprenyl-diphospho-N-acetylmuramoyl-(N-acetylglucosamine)-L-alanyl-gamma-D-glutamyl-L-lysyl-(L-alanyl)-D-alanyl-D-alanine; di-trans,poly-cis-Undecaprenyl phosphate; di-trans,poly-cis-Undecaprenol; UDP-N-acetyl-alpha-D-muramoyl-L-alanyl-L-glutamate

## Related pathways
- D-Amino acid metabolism; Amino sugar and nucleotide sugar metabolism; Terpenoid backbone biosynthesis
